Organism: Rattus norvegicus (translated from human by orthology)
Evidence: text mining, prediction, high-throughput screens or automatic expansion of pathway diagrams; not curated as such by hand

Text-mined or predicted regulation:
- A0A0G2JSI8 induces transcription of [this gene product] [ExTRI, RegNetwork, TRED, DoRothEA confidence D; PMID 10347167, 18649734]
- A6IUK8 induces transcription of [this gene product] [ExTRI; PMID 11956239]
- Esr1 regulates transcription of [this gene product] [HTRIdb, PAZAR, DoRothEA confidence D; PMID 18414489]
- Tp53 (Cellular tumor antigen p53) induces transcription of [this gene product] [ExTRI; PMID 11956239]
- Transcription factors without a cited paper, each regulates transcription of [this gene product]: A0A0G2K7Q3, A6JX14, A6KIC0, Arid2, Arid3a, Cebpd, Creb3l1, Esr2, Etv4, Foxk2, Hbp1, Hhex, Nr2f6, Sox13, Tgif2, Zfp658, Zhx2 [ReMap, DoRothEA confidence D]; A0A8I5ZMQ8 [ARACNe-GTEx, ENCODE-proximal, PAZAR, DoRothEA confidence D]; A6HJD2, A6K7B1 [ENCODE-proximal]; A6JMJ5 [ENCODE-proximal, HOCOMOCO, JASPAR, ReMap, DoRothEA confidence C]; E2f4, Fos, Gata2, Tfap2c [PAZAR, DoRothEA confidence D]; Egr1 [JASPAR, PAZAR, DoRothEA confidence C]; Foxa1, Tal1 [ENCODE-proximal, PAZAR, DoRothEA confidence D]; Hmbox1 [ARACNe-GTEx, JASPAR, ReMap, DoRothEA confidence B]; Hnf4a [HOCOMOCO, JASPAR, PAZAR, ReMap, DoRothEA confidence B]; Hnf4g [HOCOMOCO, JASPAR, ReMap, DoRothEA confidence C]

Target: Ncoa4
Identifier: B1H215